Folate Metabolism in Bacillus korlensis NBRC 107688
Subsystem of EMBL GEMs Bacillus korlensis NBRC 107688, a genome-scale metabolic model of Bacillus korlensis NBRC 107688. It holds 11 reactions and 13 genes.
The model file names no subsystems; reactions are grouped by the subsystem or pathway that their identifiers have in BiGG, VMH, KEGG or MetaCyc, so a group may be only a fragment of its pathway.

1. Alkaline phosphatase  Dihydroneopterin (AKP1), EC 3.1.3.1
   2-Amino-4-hydroxy-6-(erythro-1,2,3-trihydroxypropyl)dihydropteridine triphosphate + 3 H2O => Dihydroneopterin + 2 H+ + 3 Phosphate  (cytosol)
   Genes: WP_066059452.1

2. Dihydrofolate reductase (DHFOR2)
   7,8-Dihydrofolate + NADP+ <=> NADPH + Folate  (cytosol)
   Genes: WP_066047786.1

3. Glycolaldehyde dehydrogenase (GCALDD), EC 1.2.1.21
   Glycolaldehyde + H2O + NAD+ => Glycolate + 2 H+ + NADH  (cytosol)
   Genes: WP_066048234.1 or WP_066048439.1 or WP_066051792.1 or WP_066059601.1

4. 2-amino-4-hydroxy-6-hydroxymethyldihydropteridine diphosphokinase (HPPK)
   ATP + 2 Amino 4 hydroxy 6 hydroxymethyl 7 8 dihydropteridine => AMP + H+ + 2 Amino 4 hydroxy 6 hydroxymethyl 7 8 dihydropteridine diphosphate  (cytosol)
   Genes: WP_066059179.1

5. Dihydropteroate synthase (FOLD3), EC 2.5.1.15
   4-Aminobenzoate + 2 Amino 4 hydroxy 6 hydroxymethyl 7 8 dihydropteridine diphosphate => Dihydropteroate + Diphosphate  (cytosol)
   Genes: WP_084362172.1

6. Methylenetetrahydrofolate dehydrogenase (NADP) (MTHFD), EC 1.5.1.5
   5,10-Methylenetetrahydrofolate + NADP+ <=> 5,10-Methenyltetrahydrofolate + NADPH  (cytosol)
   Genes: WP_066047172.1

7. Methenyltetrahydrofolate cyclohydrolase (MTHFC), EC 3.5.4.9
   H2O + 5,10-Methenyltetrahydrofolate <=> 10-Formyltetrahydrofolate + H+  (cytosol)
   Genes: WP_066047172.1 or WP_066047759.1 or WP_066047950.1

8. Formyltetrahydrofolate deformylase (FTHFD), EC 3.5.1.10
   10-Formyltetrahydrofolate + H2O => Formate + H+ + 5,6,7,8-Tetrahydrofolate  (cytosol)
   Genes: WP_066048048.1

9. Formate-tetrahydrofolate ligase (FTHFLi), EC 6.3.4.3
   ATP + Formate + 5,6,7,8-Tetrahydrofolate => 10-Formyltetrahydrofolate + ADP + Phosphate  (cytosol)
   Genes: WP_066047759.1

10. Methylenetetrahydrofolate dehydrogenase  NAD (MTHFD2i), EC 1.5.1.15
   5,10-Methylenetetrahydrofolate + NAD+ => 5,10-Methenyltetrahydrofolate + NADH  (cytosol)
   Genes: WP_066047950.1

11. 5 10 methylenetetrahydrofolatereductase  NADPH (MTHFR3), EC 1.5.1.20
   2 H+ + 5,10-Methylenetetrahydrofolate + NADPH => 5-Methyltetrahydrofolate + NADP+  (cytosol)
   Genes: WP_066048176.1